Organism: Panicum hallii
Source: PhalliiCyc enzyme list, placed on PMN pathways by enzyme name (computationally predicted pathway/genome database)

Reaction steps:
1. S-adenosyl-L-methionine + (8S)-8-amino-7-oxononanoate <=> S-adenosyl-4-methylsulfanyl-2-oxobutanoate + (7R,8S)-diaminononanoate (EC 2.6.1.62)
   enzyme: 7,8-diaminopelargonic acid synthase, encoded by Pahal.6G089000
2. (7R,8S)-diaminononanoate + CO2 + ATP => dethiobiotin + phosphate + ADP + 3 H+ (EC 6.3.3.3)
   enzyme: dethiobiotin synthetase, encoded by Pahal.6G089000
3. 2 S-adenosyl-L-methionine + a sulfurated [sulfur carrier] + dethiobiotin + 2 reduced [2Fe-2S] ferredoxin => an unsulfurated [sulfur carrier] + biotin + 2 5'-deoxyadenosine + 2 L-methionine + 2 oxidized [2Fe-2S] ferredoxin (EC 2.8.1.6)
   enzyme: biotin synthase, encoded by Pahal.2G233700, Pahal.2G275900, Pahal.4G031500, Pahal.2G330300, Pahal.4G182900, Pahal.1G124200, Pahal.6G287900, Pahal.4G293800

Genes (9): Pahal.6G089000, Pahal.2G233700, Pahal.2G275900, Pahal.4G031500, Pahal.2G330300, Pahal.4G182900, Pahal.1G124200, Pahal.6G287900, Pahal.4G293800

Pathway name: biotin biosynthesis from 8-amino-7-oxononanoate I

Identifier: PWY0-1507
Synonyms: biotin biosynthesis from 7-keto-8-aminopelargonate
Pathway class: Biotin Biosynthesis
Linked pathways: (8S)-8-amino-7-oxononanoate -> 8-amino-7-oxononanoate biosynthesis I; (8S)-8-amino-7-oxononanoate -> 8-amino-7-oxononanoate biosynthesis I
Evidence in the reference record: experimental

Summary (from the reference record of this pathway):
General information: biotin is a water soluble, heterocyclic cofactor for a small number of enzymes that facilitate the transfer of CO2 during carboxylation, decarboxylation and transcarboxylation reactions involved in fatty acid and carbohydrate metabolism [PMID 11706201, 15012185]. The biotin-requiring enzymes identified so far (including acetyl-CoA carboxylase, CPLX-6021, propionyl-CoA carboxylase, and pyruvate carboxylase) play essential roles in cell metabolism [PMID 8676868]. Biotin may also have functions in metabolism other than its mere catalytic role as an enzyme cofactor. It has been shown that biotin also carries out non-catalytic functions in the expression of methylcrotonyl-CoA carboxylase in Arabidopsis biotin-auxotroph mutants, by modulating and regulating gene expression [PMID 12644697]. Biotin biosynthesis is found in plants, bacteria (see BIOTIN-SYNTHESIS-PWY) and certain fungi. Although animals and most fungi cannot synthesize their own biotin, a daily intake is required for normal growth and development [PMID 11322938]. The biotin biosynthetic pathway has been explored in detail in bacteria (BIOTIN-SYNTHESIS-PWY). The ongoing success in sequencing whole genomes from other organisms has provided evidence that the general steps in bacterial biotin synthesis are conserved in plants [PMID 11322938]. About this pathway: The biotin pathway has been investigated using biotin-auxotroph mutants of bacteria and Arabidopsis thaliana. In Arabidopsis it could be shown that two enzymes correspond to certain mutations bio1 which has been shown to encode the biotin biosynthetic enzyme 7, 8-diaminopelargonic acid aminotransferase [PMID 8676868] and bio2 which encodes for the biotin synthase [PMID 8680961]. Biotin synthase is regarded as a key enzyme of the pathway. Despite of extensive studies the catalytic mechanism of this last step remains enigmatic and all the components involved in the reaction are not known yet. The reaction involves the insertion of a sulfur atom between the C 6 and C 9 of the imidazolidone ring of dethiobiotin and requires S-adenosyl-methionine (AdoMet) and a physiological reduction system to assemble the thiophene ring of biotin [PMID 0009501126]. During the reaction a radical species is generated by the reductive cleavage of AdoMet to introduce sulfur into dethiobiotin [PMID 11322938, 12714594]. The source of the sulfur in plants is not yet established but it has been proposed that biotin synthase itself may act as immediate sulfur donor hence proposing that biotin synthase is a reactant as well as a catalyst [PMID 9920791]. However, the biotin synthase activity could be clearly demonstrated in Arabidopsis utilizing the synthase and accessory proteins from E. coli [PMID 11706201]. It has been shown that mitochondrial components are necessary for the function of the enzyme, acting similar to the flavodoxin reduction system found in E. coli. The mitochondrial components identified were adrenodoxin, adrenodoxin reductase and cystein desulfurase (Nfs1) which proved to be essential for the plant biotin synthase reaction and accommodates the cellular location of the enzyme [PMID 12714594]. While the plant pathway is very similar to the bacterial one, a stable intermediate (9-mercaptodethiobiotin) was identified from cell cultures of lavender which differs from the pathway found in bacterial cells [PMID 8223585]. This compound is involved in the last step in biotin biosynthesis. The reaction, catalyzed by biotin synthase, is very complex and not yet fully understood. Furthermore, biotin synthase is the only enzyme of the pathway which has been investigated in plants on the molecular level [PMID 8680961, 9428635, 11706201, 12714594]. The enzyme catalyzing the first committed step of the biotin biosynthesis, i.e. 8-amino-7-oxononanoate synthase (AtbioF) is localised in the cytosol and not in the mitochondrium as is the last enzyme of the pathway biotin synthase. That strongly indicates that this pathway is compartimentalized which is also in contrast to the bacterial variant [PMID 16299174]. This complex spatial organization of biotin metabolism is comparable to the tetrahydrofolate biosynthesis (tetrahydrofolate biosynthesis II), another vitamin synthesized only by plants and microorganisms.
